Histidine metabolism in Limnothrix rosea IAM M 220
Subsystem of EMBL GEMs Limnothrix rosea IAM M 220, a genome-scale metabolic model of Limnothrix rosea IAM M 220. It holds 11 reactions and 10 genes.
The model file names no subsystems; reactions are grouped by the subsystem or pathway that their identifiers have in BiGG, VMH, KEGG or MetaCyc, so a group may be only a fragment of its pathway.

1. Allantoate amidinohydrolase  reversible, EC 3.5.3.4
   Allantoate + H2O ⇌ (-)-Ureidoglycolate + Urea  (cytosol)

2. Phosphoribosylpyrophosphate synthetase, EC 2.7.6.1
   ATP + Alpha-D-Ribose 5-phosphate ⇌ AMP + H+ + 5-Phospho-alpha-D-ribose 1-diphosphate  (cytosol)
   Genes: WP_084176659.1

3. ATP phosphoribosyltransferase, EC 2.4.2.17
   ATP + 5-Phospho-alpha-D-ribose 1-diphosphate → Diphosphate + 1-(5-Phosphoribosyl)-ATP  (cytosol)
   Genes: WP_075892632.1

4. Phosphoribosyl-ATP pyrophosphatase, EC 3.6.1.31
   H2O + 1-(5-Phosphoribosyl)-ATP → H+ + Diphosphate + 1-(5-Phosphoribosyl)-AMP  (cytosol)
   Genes: WP_075891181.1

5. Phosphoribosyl-AMP cyclohydrolase, EC 3.5.4.19
   H2O + 1-(5-Phosphoribosyl)-AMP → 1-(5-Phosphoribosyl)-5-[(5-phosphoribosylamino)methylideneamino]imidazole-4-carboxamide  (cytosol)
   Genes: WP_075891181.1

6. 1-(5-phosphoribosyl)-5-[(5-phosphoribosylamino)methylideneamino)imidazole-4-carboxamide isomerase, EC 5.3.1.16
   1-(5-Phosphoribosyl)-5-[(5-phosphoribosylamino)methylideneamino]imidazole-4-carboxamide ⇌ 5-[(5-phospho-1-deoxyribulos-1-ylamino)methylideneamino]-1-(5-phosphoribosyl)imidazole-4-carboxamide  (cytosol)
   Genes: WP_075889228.1

7. Imidazole-glycerol-3-phosphate synthase, EC 4.1.3.-
   L-Glutamine + 5-[(5-phospho-1-deoxyribulos-1-ylamino)methylideneamino]-1-(5-phosphoribosyl)imidazole-4-carboxamide → 5-Amino-1-(5-Phospho-D-ribosyl)imidazole-4-carboxamide + D-erythro-1-(Imidazol-4-yl)glycerol 3-phosphate + L-Glutamate + H+  (cytosol)
   Genes: WP_075891740.1 or WP_075891754.1

8. Imidazoleglycerol-phosphate dehydratase, EC 4.2.1.19
   D-erythro-1-(Imidazol-4-yl)glycerol 3-phosphate → H2O + 3-(Imidazol-4-yl)-2-oxopropyl phosphate  (cytosol)
   Genes: WP_075893030.1

9. Histidinol-phosphate transaminase, EC 2.6.1.9
   L-Glutamate + 3-(Imidazol-4-yl)-2-oxopropyl phosphate → 2-Oxoglutarate + L-Histidinol phosphate  (cytosol)
   Genes: WP_075893872.1

10. Histidinol-phosphatase, EC 3.1.3.15
   H2O + L-Histidinol phosphate → L-Histidinol + Phosphate  (cytosol)
   Genes: WP_084176548.1

11. Histidinol dehydrogenase, EC 1.1.1.23
   H2O + L-Histidinol + 2 Nicotinamide adenine dinucleotide → 3 H+ + L-Histidine + 2 Nicotinamide adenine dinucleotide - reduced  (cytosol)
   Genes: WP_075889777.1

Genes: WP_075892632.1, WP_075889777.1, WP_084176548.1, WP_075893872.1, WP_075891740.1, WP_075891754.1, WP_075893030.1, WP_075891181.1, WP_075889228.1, WP_084176659.1